Organism: Gallus gallus

Receptors in cell-cell communication lists:
- LRP2: listed by ConnectomeDB2025; inferred from the human pair; PMID 17462596

Ligand: CST3